# Cellular respiration > oxidative phosphorylation > cytochrome c oxidase complex

Organism: Setaria italica
Source: MapMan bin assignment (PLAZA 5.0)

Cellular respiration > oxidative phosphorylation > cytochrome c oxidase complex > core components (16):
- Seita.J007600
- Seita.3G125700
- Seita.J010900
- Seita.5G120900
- Seita.3G139900
- Seita.3G335300
- Seita.4G030900
- Seita.2G394200
- Seita.1G229300
- Seita.9G074400
- Seita.9G121800
- Seita.9G378900
- Seita.4G217200
- Seita.J007000
- Seita.7G154000
- Seita.5G224000

Cellular respiration > oxidative phosphorylation > cytochrome c oxidase complex > accessory assembly components (16):
Seita.6G195500, Seita.5G154600, Seita.2G188500, Seita.9G568100, Seita.7G063200, Seita.9G350300, Seita.3G150000, Seita.9G539700, Seita.9G502300, Seita.9G442600, Seita.1G080200, Seita.4G055700, Seita.9G115000, Seita.9G029600, Seita.2G207400, Seita.1G349900

Identifier: 2.4.5
Parent bin: Cellular respiration > oxidative phosphorylation
Child terms with annotated genes: Cellular respiration > oxidative phosphorylation > cytochrome c oxidase complex > core components (16); Cellular respiration > oxidative phosphorylation > cytochrome c oxidase complex > accessory assembly components (16)
